A KEGG organism pathway
Organism: Neodiprion virginianus (Eukaryotes > Animals > Insects > Hymenoptera)
The steps and any description are KEGG's general ones. This genome's genes are matched to them by orthology.
Only part of this genome's gene assignments is listed here.

## Reactions
- 3-Methyl-2-oxobutanoic acid => L-Valine. L-Valine + 2-Oxoglutarate <=> 3-Methyl-2-oxobutanoic acid + L-Glutamate (R01214, EC 2.6.1.42). Catalysed by branched-chain amino acid aminotransferase: Bcat (124307633).
- (S)-3-Methyl-2-oxopentanoic acid => L-Isoleucine. L-Isoleucine + 2-Oxoglutarate <=> (S)-3-Methyl-2-oxopentanoic acid + L-Glutamate (R02199, EC 2.6.1.42). Catalysed by branched-chain amino acid aminotransferase: Bcat.
- L-Threonine => 2-Oxobutanoate. L-Threonine <=> 2-Oxobutanoate + Ammonia (R00996, EC 4.3.1.19). Catalysed by threonine dehydratase: 124299518.
- L-Leucine <=> 4-Methyl-2-oxopentanoate. L-Leucine + 2-Oxoglutarate <=> 4-Methyl-2-oxopentanoate + L-Glutamate (R01090, EC 2.6.1.42). Catalysed by branched-chain amino acid aminotransferase: Bcat.

This pathway is Valine, leucine and isoleucine biosynthesis - Neodiprion virginianus.
KEGG pathway nvg00290
Class: Metabolism > Amino acid metabolism
